A KEGG organism pathway
Organism: Glycocaulis abyssi (Prokaryotes > Bacteria > Alphaproteobacteria > Glycocaulis)
The steps and any description are KEGG's general ones. This genome's genes are matched to them by orthology.
Only part of this genome's gene assignments is listed here.

Reactions
(2R)-3-Sulfolactate <=> 3-Sulfopyruvate. (2R)-3-Sulfolactate + NAD+ <=> 3-Sulfopyruvate + NADH + H+ (R07136, EC 1.1.1.37). Catalysed by malate dehydrogenase: mdh (AB6B38_11085).

Name of this pathway: Sulfoquinovose metabolism - Glycocaulis abyssi
KEGG pathway gaby00566
